MapMan bin: Protein biosynthesis > translation initiation > Pre-Initiation Complex (PIC) module > eIF1 PIC assembly factor activity > assembly factor (eIF1A)
Species: Digitaria exilis
Database: MapMan bin assignment (PLAZA 5.0)
Identifier: 17.4.1.1.2
Parent bin: Protein biosynthesis > translation initiation > Pre-Initiation Complex (PIC) module > eIF1 PIC assembly factor activity

Genes assigned to this bin (1):
- Dexi6B01G0000780
